Organism: Spirosoma pollinicola. Proteins placed by automatic annotation (unreviewed entries).

Sub-pathway: IMP from 5-formamido-1-(5-phospho-D-ribosyl)imidazole-4-carboxamide
Step 1 of 1: IMP cyclohydrolase (EC 3.5.4.10); phosphoribosylaminoimidazolecarboxamide formyltransferase (EC 2.1.2.3). Genes: purH (CWM47_10865, A0A2K8ZBJ6)
  IMP + H2O = 5-formamido-1-(5-phospho-D-ribosyl)imidazole-4-carboxamide [RHEA:18445]
  (6R)-10-formyltetrahydrofolate + 5-amino-1-(5-phospho-beta-D-ribosyl)imidazole-4-carboxamide = 5-formamido-1-(5-phospho-D-ribosyl)imidazole-4-carboxamide + (6S)-5,6,7,8-tetrahydrofolate [RHEA:22192]

Sub-pathway: N(1)-(5-phospho-D-ribosyl)glycinamide from 5-phospho-alpha-D-ribose 1-diphosphate
Step 2 of 2: phosphoribosylamine--glycine ligase (EC 6.3.4.13). Genes: purD (CWM47_27410, A0A2K8Z5Y5)
  5-phospho-beta-D-ribosylamine + glycine + ATP = N(1)-(5-phospho-beta-D-ribosyl)glycinamide + ADP + phosphate + H(+) [RHEA:17453]

Sub-pathway: N(2)-formyl-N(1)-(5-phospho-D-ribosyl)glycinamide from N(1)-(5-phospho-D-ribosyl)glycinamide (10-formyl THF route)
Step 1 of 1: phosphoribosylglycinamide formyltransferase 1 (EC 2.1.2.2). Genes: purN (CWM47_26675, A0A2K8Z5L1)
  N(1)-(5-phospho-beta-D-ribosyl)glycinamide + (6R)-10-formyltetrahydrofolate = N(2)-formyl-N(1)-(5-phospho-beta-D-ribosyl)glycinamide + (6S)-5,6,7,8-tetrahydrofolate + H(+) [RHEA:15053]

Sub-pathway: 5-amino-1-(5-phospho-D-ribosyl)imidazole from N(2)-formyl-N(1)-(5-phospho-D-ribosyl)glycinamide
Step 1 of 2: phosphoribosylformylglycinamidine synthase (EC 6.3.5.3). Genes: purL (CWM47_13375, A0A2K8YYW3), purS (CWM47_18085, A0A2K8Z109)
  N(2)-formyl-N(1)-(5-phospho-beta-D-ribosyl)glycinamide + L-glutamine + ATP + H2O = 2-formamido-N(1)-(5-O-phospho-beta-D-ribosyl)acetamidine + L-glutamate + ADP + phosphate + H(+) [RHEA:17129]
Step 1 of 2: phosphoribosylformylglycinamidine synthase (EC 6.3.5.3); glutaminase (EC 3.5.1.2). Genes: purQ (CWM47_23315, A0A2K8Z3R6)
  N(2)-formyl-N(1)-(5-phospho-beta-D-ribosyl)glycinamide + L-glutamine + ATP + H2O = 2-formamido-N(1)-(5-O-phospho-beta-D-ribosyl)acetamidine + L-glutamate + ADP + phosphate + H(+) [RHEA:17129]
  L-glutamine + H2O = L-glutamate + NH4(+) [RHEA:15889]
Step 2 of 2: phosphoribosylformylglycinamidine cyclo-ligase (EC 6.3.3.1). Genes: CWM47_27255 (A0A2K8Z5V1)
  2-formamido-N(1)-(5-O-phospho-beta-D-ribosyl)acetamidine + ATP = 5-amino-1-(5-phospho-beta-D-ribosyl)imidazole + ADP + phosphate + H(+) [RHEA:23032]

Sub-pathway: 5-amino-1-(5-phospho-D-ribosyl)imidazole-4-carboxylate from 5-amino-1-(5-phospho-D-ribosyl)imidazole (N5-CAIR route)
Step 1 of 2: 5-(carboxyamino)imidazole ribonucleotide synthase (EC 6.3.4.18). Genes: purK (CWM47_25225, A0A2K8ZC67)
  5-amino-1-(5-phospho-beta-D-ribosyl)imidazole + hydrogencarbonate + ATP = 5-carboxyamino-1-(5-phospho-D-ribosyl)imidazole + ADP + phosphate + 2 H(+) [RHEA:19317]
Step 2 of 2: 5-(carboxyamino)imidazole ribonucleotide mutase (EC 5.4.99.18). Genes: purE (CWM47_27275, A0A2K8Z5T0)
  5-carboxyamino-1-(5-phospho-D-ribosyl)imidazole + H(+) = 5-amino-1-(5-phospho-D-ribosyl)imidazole-4-carboxylate [RHEA:13193]

Sub-pathway: 5-amino-1-(5-phospho-D-ribosyl)imidazole-4-carboxamide from 5-amino-1-(5-phospho-D-ribosyl)imidazole-4-carboxylate
Step 1 of 2: phosphoribosylaminoimidazolesuccinocarboxamide synthase (EC 6.3.2.6). Genes: purC (CWM47_00035, A0A2K8YRV2)
  5-amino-1-(5-phospho-D-ribosyl)imidazole-4-carboxylate + L-aspartate + ATP = (2S)-2-[5-amino-1-(5-phospho-beta-D-ribosyl)imidazole-4-carboxamido]succinate + ADP + phosphate + 2 H(+) [RHEA:22628]
Step 2 of 2: adenylosuccinate lyase (EC 4.3.2.2). Genes: CWM47_27455 (A0A2K8Z5V4)
  (2S)-2-[5-amino-1-(5-phospho-beta-D-ribosyl)imidazole-4-carboxamido]succinate = 5-amino-1-(5-phospho-beta-D-ribosyl)imidazole-4-carboxamide + fumarate [RHEA:23920]
  N(6)-(1,2-dicarboxyethyl)-AMP = fumarate + AMP [RHEA:16853]

Sub-pathway: formate from 10-formyl-5,6,7,8-tetrahydrofolate
Step 1 of 1: formyltetrahydrofolate deformylase (EC 3.5.1.10). Genes: purU (CWM47_15445, A0A2K8YZP5)
  (6R)-10-formyltetrahydrofolate + H2O = (6S)-5,6,7,8-tetrahydrofolate + formate + H(+) [RHEA:19833]

Pathway: IMP biosynthesis via de novo pathway (purine metabolism) in Spirosoma pollinicola.
